One subsystem of MMR (Mouse-GEM), a genome-scale metabolic model of Mus musculus: 11 reactions and 14 genes.

- globotriaosylceramide + UDP-N-acetyl-D-galactosamine => globoside + UDP in the lysosome. Globotriaosylceramide 3-Beta-N-Acetylgalactosaminyltransferase (EC 2.4.1.79), encoded by B3galnt1.
- LacCer pool + UDP-galactose => globotriaosylceramide + UDP in the cytosol. HMR_0801 (EC 2.4.1.228), encoded by A4galt.
- globotriaosylceramide + H2O => galactose + LacCer pool in the cytosol. Alpha-Galactosidase (EC 3.2.1.22), encoded by Gla.
- globotriaosylceramide + UDP-N-acetyl-D-galactosamine => globoside + UDP in the cytosol. Globotriaosylceramide 3-Beta-N-Acetylgalactosaminyltransferase (EC 2.4.1.79), encoded by B3galnt1.
- globoside + H2O => globotriaosylceramide + N-acetylgalactosamine in the cytosol. Beta-N-Acetylhexosaminidase (EC 3.2.1.52), encoded by Hexa or Hexb or Hexd.
- globoside + UDP-galactose => galactosylgloboside + UDP in the cytosol. HMR 0809 (EC 2.4.1.-), no gene assigned.
- CMP-N-acetylneuraminate + galactosylgloboside => CMP + monosialylgalactosylgloboside in the cytosol. Beta-Galactoside Alpha-2, 3-Sialyltransferase (EC 2.4.99.4), encoded by St3gal1 or St3gal2 or St3gal4.
- monosialylgalactosylgloboside + UDP-N-acetyl-D-galactosamine => UDP + V3(NeuAc)2-Gb5Cer in the cytosol. Alpha-N-Acetylneuraminate Alpha-2, 8-Sialyltransferase (EC 2.4.99.8), encoded by St8sia1.
- galactosylgloboside + GDP-L-fucose => GDP + globo-H in the cytosol. HMR_0813 (EC 2.4.1.69), encoded by Fut1 or Fut2.
- globoside + UDP-N-acetyl-D-galactosamine => IV3GalNAca-Gb4Cer + UDP in the cytosol. Globoside Alpha-N-Acetylgalactosaminyltransferase (EC 2.4.1.88), encoded by Gbgt1.
- H2O + IV3GalNAca-Gb4Cer => globoside + N-acetylgalactosamine in the cytosol. Alpha-N-Acetylgalactosaminidase (EC 3.2.1.49), encoded by Naga.

Genes: A4galt, Gla, B3galnt1, Hexa, Hexb, Hexd, Gbgt1, Naga, St3gal1, St3gal2, St3gal4, Fut1, Fut2, St8sia1

Subsystem: Glycosphingolipid biosynthesis-globo series